# FTCDNL1
Organism: Homo sapiens
Evidence: text mining, prediction, high-throughput screens or automatic expansion of pathway diagrams; not curated as such by hand
Identifier: E5RQL4
Protein name: Formiminotransferase N-terminal subdomain-containing protein

Text-mined or predicted regulation:
Transcription factors without a cited paper, each regulates transcription of FTCDNL1: PCGF2 [ReMap, DoRothEA confidence D]